Nucleotide Metabolism in Bosea robiniae DSM 26672
Subsystem of EMBL GEMs Bosea robiniae DSM 26672, a genome-scale metabolic model of Bosea robiniae DSM 26672. It holds 3 reactions and 3 genes.
The model file names no subsystems; reactions are grouped by the subsystem or pathway that their identifiers have in BiGG, VMH, KEGG or MetaCyc, so a group may be only a fragment of its pathway.

1. Adenylate kinase (Inorganic triphosphate) (ADK2), EC 2.7.4.3
   AMP + Inorganic triphosphate <-> ADP + Diphosphate  (cytosol)
   Genes: WP_091861291.1

2. CTP synthase  NH3 (CTPS1), EC 6.3.4.2
   ATP + Ammonium + UTP -> ADP + CTP + 2 H+ + Phosphate  (cytosol)
   Genes: WP_061967911.1

3. 5-Methylcytosine aminohydrolase (MCSNAH), EC 3.5.4.1
   H+ + H2O + 5-Methylcytosine <-> Ammonium + Thymine  (cytosol)
   Genes: WP_091855922.1